Cell cycle organisation > organelle division > plastid division > FtsZ ring placement > assembly factor (ARC3)
Marchantia polymorpha, MapMan bin assignment (PLAZA 5.0)

Identifier: 13.6.1.2.4
Parent bin: Cell cycle organisation > organelle division > plastid division > FtsZ ring placement

Genes assigned to this bin (1):
- Mapoly0058s0047
